AGORA2 Kandleria vitulina DSM 20405: Propanoate metabolism
Organism: Kandleria vitulina DSM 20405
6 reactions and 6 genes.
Reactions are grouped by the subsystem they have in other AGORA2 strains.

- 2-Hydroxybutyrate + NAD+ <=> 2-Oxobutanoate + H+ + NADH in the cytoplasm. 2-Hydroxybutyrate:NAD+ Oxidoreductase (EC 1.1.1.27), encoded by g.241318.CDS.364. Rhea 36374; KEGG R01000; MetaNetX MNXR94796.
- 2-Oxobutanoate + CoA => Formate + Propanoyl-CoA in the cytoplasm. 2-Oxobutanoate formate lyase (EC 2.3.1.54), encoded by g.241318.CDS.1529 or g.241318.CDS.1743. MetaNetX MNXR3938.
- (S)-methylmalonyl-CoA(5-) + Pyruvate <=> Oxaloacetate + Propanoyl-CoA in the cytoplasm. S 2 Methyl 3 oxopropanoyl CoA pyruvate carboxyltransferase, encoded by g.241318.CDS.1066. MetaNetX MNXR84576.
- Malonyl-CoA + Pyruvate <=> Acetyl-CoA + Oxaloacetate in the cytoplasm. Malonyl CoA pyruvate carboxytransferase, encoded by g.241318.CDS.1066. MetaNetX MNXR14578.
- CoA + 3-oxopropanoate + NADP+ <=> H+ + Malonyl-CoA + NADPH in the cytoplasm. 3-Oxopropanoate:NADP+ oxidoreductase (decarboxylating, CoA-acetylating), encoded by g.241318.CDS.995. MetaNetX MNXR8994.
- ADP + Propanoyl phosphate <=> ATP + Propionate in the cytoplasm. Propionate kinase (EC 2.7.2.1), encoded by g.241318.CDS.595. MetaNetX MNXR4375.

Genes: g.241318.CDS.364, g.241318.CDS.1066, g.241318.CDS.995, g.241318.CDS.1529, g.241318.CDS.1743, g.241318.CDS.595